# Histidine metabolism - Sediminibacillus dalangtanensis
KEGG pathway sedd00340
Organism: Sediminibacillus dalangtanensis (Prokaryotes > Bacteria > Bacilli > Sediminibacillus)
Derived from the reference map by orthology, which does not show that the pathway is active here.
Class: Metabolism > Amino acid metabolism

## Histidine biosynthesis, PRPP => histidine (module M00026, complete in this genome)
1. 5-Phospho-alpha-D-ribose 1-diphosphate <=> 1-(5-Phospho-D-ribosyl)-ATP. 1-(5-Phospho-D-ribosyl)-ATP + Diphosphate <=> ATP + 5-Phospho-alpha-D-ribose 1-diphosphate (R01071, EC 2.4.2.17). Catalysed by ATP phosphoribosyltransferase: ERJ70_09635; ATP phosphoribosyltransferase regulatory subunit: ERJ70_09630.
2. 1-(5-Phospho-D-ribosyl)-ATP => Phosphoribosyl-AMP. 1-(5-Phospho-D-ribosyl)-ATP + H2O <=> Phosphoribosyl-AMP + Diphosphate (R04035, EC 3.6.1.31). Catalysed by phosphoribosyl-AMP cyclohydrolase / phosphoribosyl-ATP pyrophosphohydrolase: ERJ70_09665.
3. Phosphoribosyl-AMP => 5-(5-Phospho-D-ribosylaminoformimino)-1-(5-phosphoribosyl)-imidazole-4-carboxamide. Phosphoribosyl-AMP + H2O <=> 5-(5-Phospho-D-ribosylaminoformimino)-1-(5-phosphoribosyl)-imidazole-4-carboxamide (R04037, EC 3.5.4.19). Catalysed by phosphoribosyl-AMP cyclohydrolase / phosphoribosyl-ATP pyrophosphohydrolase: ERJ70_09665.
4. 5-(5-Phospho-D-ribosylaminoformimino)-1-(5-phosphoribosyl)-imidazole-4-carboxamide <=> N-(5'-Phospho-D-1'-ribulosylformimino)-5-amino-1-(5''-phospho-D-ribosyl)-4-imidazolecarboxamide (R04640, EC 5.3.1.16). Catalysed by phosphoribosylformimino-5-aminoimidazole carboxamide ribotide isomerase: hisA (ERJ70_09655).
5. N-(5'-Phospho-D-1'-ribulosylformimino)-5-amino-1-(5''-phospho-D-ribosyl)-4-imidazolecarboxamide => D-erythro-1-(Imidazol-4-yl)glycerol 3-phosphate. N-(5'-Phospho-D-1'-ribulosylformimino)-5-amino-1-(5''-phospho-D-ribosyl)-4-imidazolecarboxamide + L-Glutamine <=> D-erythro-1-(Imidazol-4-yl)glycerol 3-phosphate + 1-(5'-Phosphoribosyl)-5-amino-4-imidazolecarboxamide + L-Glutamate (R04558, EC 4.3.2.10). Catalysed by imidazole glycerol-phosphate synthase subunit HisF: hisF (ERJ70_09660); imidazole glycerol-phosphate synthase subunit HisH: hisH (ERJ70_09650).
6. D-erythro-1-(Imidazol-4-yl)glycerol 3-phosphate => 3-(Imidazol-4-yl)-2-oxopropyl phosphate. D-erythro-1-(Imidazol-4-yl)glycerol 3-phosphate <=> 3-(Imidazol-4-yl)-2-oxopropyl phosphate + H2O (R03457, EC 4.2.1.19). Catalysed by imidazoleglycerol-phosphate dehydratase: hisB (ERJ70_09645).
7. 3-(Imidazol-4-yl)-2-oxopropyl phosphate <=> L-Histidinol phosphate. L-Histidinol phosphate + 2-Oxoglutarate <=> 3-(Imidazol-4-yl)-2-oxopropyl phosphate + L-Glutamate (R03243, EC 2.6.1.9). Catalysed by histidinol-phosphate aminotransferase: ERJ70_10275.
8. L-Histidinol phosphate => L-Histidinol. L-Histidinol phosphate + H2O <=> L-Histidinol + Orthophosphate (R03013, EC 3.1.3.15). Catalysed by histidinol-phosphatase (PHP family): hisJ (ERJ70_09625).
9. L-Histidinol => L-Histidinal. L-Histidinol + NAD+ <=> L-Histidinal + NADH + H+ (R03012, EC 1.1.1.23). Catalysed by histidinol dehydrogenase: hisD (ERJ70_09640).
10. L-Histidinal => L-Histidine. L-Histidinal + H2O + NAD+ <=> L-Histidine + NADH + H+ (R01163, EC 1.1.1.23). Catalysed by histidinol dehydrogenase: hisD.

## Histidine degradation, histidine => N-formiminoglutamate => glutamate (module M00045, complete in this genome)
1. L-Histidine => Urocanate. L-Histidine <=> Urocanate + Ammonia (R01168, EC 4.3.1.3). Catalysed by histidine ammonia-lyase: hutH (ERJ70_01805).
2. Urocanate => 4-Imidazolone-5-propanoate. 4-Imidazolone-5-propanoate <=> Urocanate + H2O (R02914, EC 4.2.1.49). Catalysed by urocanate hydratase: hutU (ERJ70_01810).
3. 4-Imidazolone-5-propanoate => N-Formimino-L-glutamate. 4-Imidazolone-5-propanoate + H2O <=> N-Formimino-L-glutamate (R02288, EC 3.5.2.7). Catalysed by imidazolonepropionase: ERJ70_01815.
4. N-Formimino-L-glutamate => N-Formyl-L-glutamate. Reaction R02286. No gene is listed for this step.
5. N-Formyl-L-glutamate => L-Glutamate. Reaction R00525. No gene is listed for this step.
- Alternative to steps 4-5: N-Formimino-L-glutamate => L-Glutamate. N-Formimino-L-glutamate + H2O <=> L-Glutamate + Formamide (R02285, EC 3.5.3.8). Catalysed by formiminoglutamase: ERJ70_01820.

## Further reactions
- Imidazole-4-acetaldehyde => Imidazole-4-acetate. Imidazole-4-acetaldehyde + NAD+ + H2O <=> Imidazole-4-acetate + NADH + H+ (R04065, EC 1.2.1.3). Catalysed by aldehyde dehydrogenase (NAD+): ERJ70_18935.

## Modules complete in this genome
- Histidine biosynthesis, PRPP => histidine (M00026)
- Histidine degradation, histidine => N-formiminoglutamate => glutamate (M00045)
